Glutathione metabolism in Nocardioides seonyuensis

Class: Sulfur metabolism. Proteins placed by automatic annotation (unreviewed entries).

Member: gamma-glutamyltransferase (EC 2.3.2.2); glutathione gamma-glutamate hydrolase (EC 3.4.19.13). Genes: ggt (EXE58_11665, A0A4P7IFJ8)
  an N-terminal (5-L-glutamyl)-[peptide] + an alpha-amino acid = 5-L-glutamyl amino acid + an N-terminal L-alpha-aminoacyl-[peptide] [RHEA:23904]
  an S-substituted glutathione + H2O = an S-substituted L-cysteinylglycine + L-glutamate [RHEA:59468]
  glutathione + H2O = L-cysteinylglycine + L-glutamate [RHEA:28807]
